Mitochondrial fatty acid oxidation disorders
Organism: Rattus norvegicus. WikiPathways WP5123.
This pathway was inferred from Homo sapiens pathway WP5123.gpml (WP5123_r137660) with a 95.0% conversion rate.
Classified as: carnitine palmitoyltransferase II deficiency; fatty acid beta degradation pathway; classic metabolic pathway; carnitine-acylcarnitine translocase deficiency; carnitine palmitoyltransferase I deficiency; carnitine palmitoyltransferase I deficiency pathway

Fatty Acids (FAs) consists of several chain lengths (short, medium and long chain), which all need to be converted to CoA-bound esters to cross the inner mitochondrial membrane. The long-chain lengths however also need additional carnitine esterification.

Several diseases are linked to the proteins in this pathway, which can be categorized into four groups: 1. entry of long-chain FAs into mitochondria disorders; 2. intra-mitochondrial beta-oxidation membrane-bound proteins defects involving long-chain FAs; 3. intra-mitochondrial beta-oxidation matrix proteins defects involving short and medium-chain FAs; 4. impaired electron transfer to Oxidative phosphorylation (OXPHOS) system. 

This pathway has been inspired by Chapter 17 of the book of Blau (ISBN 3642403360 (978-3642403361)), edition 4 and build on top of the original Mitochondrial long chain fatty acid beta-oxidation pathway.

Proteins on this pathway have targeted assays available via the CPTAC Assay Portal.

Steps of the pathway:
- (C12 FA, C7 FA, C8 FA, C9 FA, C10 FA, C4 FA, C6 FA) -- (C12 FA, C7 FA, C8 FA, C9 FA, C10 FA, C4 FA, C6 FA)
- (C14 FA, C16 FA, C18 FA, C15 FA, C17 FA) leads to Long chain fatty acid
- Long chain fatty acid -- Long chain fatty acid (catalysed by (Acsl4, Acsl1, Acsf2, Acsl3))
- Long chain fatty acid is converted to Long chain acyl-CoA
- Long chain acyl-CoA + Carnitine leads to Long chain acyl-carnitine [extracellular region] + CoASH [extracellular region] (catalysed by Cpt1a [extracellular region]; linked disease: Carnitine palmitoyl- transferase I deficiency)
- Long chain acyl-carnitine [extracellular region] -- Long chain acyl-carnitine [extracellular region] (also taking part, side not shown in the drawing: Carnitine [extracellular region]; catalysed by Slc25a20 [extracellular region]; linked disease: Carnitine acylcarnitine translocase deficiency)
- Long chain acyl-carnitine [extracellular region] + CoASH [extracellular region] leads to Long chain acyl-CoA [extracellular region] + Carnitine [extracellular region] (catalysed by Cpt2 [extracellular region]; linked disease: Carnitine palmitoyl- transferase II deficiency)
- Long chain acyl-CoA [extracellular region] leads to C18 Acyl-CoA [extracellular region]
- Long chain acyl-CoA [extracellular region] leads to C16 Acyl-CoA [extracellular region]
- Long chain acyl-CoA [extracellular region] leads to C14 Acyl-CoA [extracellular region]
- C18 Acyl-CoA [extracellular region] + FAD+ [extracellular region] is converted to C18 Enoyl-CoA [extracellular region] + FADH2 [extracellular region] (catalysed by Acadvl [extracellular region]; linked disease: Very long-chain acyl CoA dehydrogenase deficiency)
- C18 Enoyl-CoA [extracellular region] is converted to C16 Acyl-CoA [extracellular region] (catalysed by 2xHadha:Hadhb complex)
- C16 Acyl-CoA [extracellular region] leads to C16 Acyl-CoA [extracellular region]
- C16 Acyl-CoA [extracellular region] is converted to C16 Enoyl-CoA [extracellular region] (catalysed by Acadvl [extracellular region]; linked disease: Very long-chain acyl CoA dehydrogenase deficiency)
- C16 Enoyl-CoA [extracellular region] is converted to C14 Acyl-CoA [extracellular region] (catalysed by 2xHadha:Hadhb complex)
- C14 Acyl-CoA [extracellular region] leads to C14 Acyl-CoA [extracellular region]
- C14 Acyl-CoA [extracellular region] is converted to C14 Enoyl-CoA [extracellular region] (catalysed by Acadvl [extracellular region]; linked disease: Very long-chain acyl CoA dehydrogenase deficiency)
- C14 Enoyl-CoA [extracellular region] is converted to C12 acyl-CoA [extracellular region] + Acetyl-CoA [extracellular region] (catalysed by 2xHadha:Hadhb complex; linked disease: Mitochondrial trifunctional protein deficiency, Isolated deficiency of long-chain 3-hydroxyacyl- CoA dehydrogenase, Isolated deficiency of long-chain 3-ketoacyl CoA thiolase)
- Carnitine -- Carnitine (catalysed by Slc22a21; linked disease: Carnitine transporter deficiency)
- Enoyl-CoA [extracellular region] leads to 3-OH acyl-CoA [extracellular region] (catalysed by Hadha [extracellular region]; promoted by H2O [extracellular region]; dashed line)
- 3-OH acyl-CoA [extracellular region] leads to 3-ketoacyl-CoA [extracellular region] + NADH + H+ [extracellular region] (catalysed by Hadha [extracellular region]; promoted by NAD+ [extracellular region]; dashed line)
- 3-ketoacyl-CoA [extracellular region] leads to Acetyl-CoA [extracellular region] (catalysed by Hadhb [extracellular region]; dashed line)
- Hadha [extracellular region] leads to Isolated deficiency of long-chain 3-hydroxyacyl- CoA dehydrogenase [extracellular region] (dashed line)
- 2,4 Dienoyl-CoA leads to cis-D3-Enoyl-CoA (catalysed by Pecr)
- cis-D3-Enoyl-CoA leads to Trans-D2-enoyl-CoA (catalysed by Eci1)
- Trans-D2-enoyl-CoA leads to 3-L-Hydroxyacyl-CoA (catalysed by Ehhadh)
- 3-L-Hydroxyacyl-CoA leads to 3-Ketoacyl-CoA (catalysed by (Hadha, Hadh))
- 3-Ketoacyl-CoA leads to Acyl-CoA (n-2) + Acetyl-CoA (catalysed by SCP2)
- Hadhb [extracellular region] leads to Isolated deficiency of long-chain 3-ketoacyl CoA thiolase [extracellular region] (dashed line)

Also drawn, without a connecting line: Acyl-CoA [extracellular region]; Acadl; Acadm; Acadm [extracellular region]; Acads; Acads [extracellular region]; Acadl [extracellular region]

Gene products (19): Scp2, Ehhadh, Eci1, Acads, Hadha, Acadl, Acadm, Hadh, Pecr, Acsl4, Cpt1a, Acsl1, Cpt2, Acsf2, Acsl3, Slc25a20, Acadvl, Slc22a21, Hadhb

Small molecules: 3-Ketoacyl-CoA (CHEBI:57347), cis-D3-Enoyl-CoA, Acetyl-CoA (CAS 72-89-9), 3-L-Hydroxyacyl-CoA, Trans-D2-enoyl-CoA (CHEBI:10723), Acyl-CoA (n-2) (CHEBI:17984), 2,4 Dienoyl-CoA, CoASH (CHEBI:15346), Long chain acyl-CoA (CHEBI:83139), Carnitine (CHEBI:3424), Long chain acyl-CoA, FAD+, Acyl-CoA, Long chain acyl-carnitine, Long chain fatty acid (CHEBI:15904), C12 FA (CHEBI:141075), C14 FA (CHEBI:140940), C16 FA (CHEBI:140943), C18 FA (CHEBI:140947), C15 FA (CHEBI:140942), C17 FA (CHEBI:140945), C7 FA (CHEBI:141070), C8 FA (CHEBI:141071), C9 FA (CHEBI:141072), C10 FA (CHEBI:78118), C4 FA (CHEBI:78115), C6 FA (CHEBI:78116), C18 Acyl-CoA, C16 Acyl-CoA, C14 Acyl-CoA, C18 Enoyl-CoA, C16 Enoyl-CoA, C14 Enoyl-CoA, FADH2, C12 acyl-CoA

Diagram labels: C4-C12 Short and medium chain FAs (saturated); C14-C18 long chain FAs (saturated); Plasma membrane; Carnitine transporter; Long-chain FA transporters; Outer mitochondrial membrane; Inner mitochondrial membrane; Beta-oxidation long-chain substrates; Beta-oxidation short- and medium-chain substrates; Alpha subunit; Beta subunit; Mitochondrial trifunctional protein complex (mTFP or MTP)
Notes on components:
- Hadha: similiar to: ECHA RAT
- Acads: short-chain specific acyl-CoA dehydrogenase
- Hadha: long-chain 3-hydroxyacyl-CoA dehydrogenase
- Hadha: Position 498+510 in amino acid sequence [PMID:30850536]
- Acadl: long-chain specific acyl-CoA dehydrogenase
- Acadm: medium-chain specific acyl-CoA dehydrogenase
- C10 FA: Annotated with anion ID
- C4 FA: Annotated with anion ID
- C6 FA: Annotated with anion ID
- Hadha: long-chain enoyl-CoA hydratase
- Hadha: Position 151+173 in amino acid sequence [PMID:30850536]
- Hadhb: long-chain 3-ketoacyl-CoA thiolase
Literature for components:
- Hadha: PMID 30850536
References:
- Xia C et al. (2019) Crystal structure of human mitochondrial trifunctional protein, a fatty acid β-oxidation metabolon. Proc Natl Acad Sci U S A. PMID 30850536
- Blau, N. et al. (2014) Physician's Guide to the Diagnosis, Treatment, and Follow-Up of Inherited Metabolic Diseases, Chapter 17 ISBN 978-3-642-40337-8. PMID NA
- Rinaldo P et al. (2002) Fatty acid oxidation disorders. Annu Rev Physiol. PMID 11826276